Organism: Dolosigranulum pigrum ATCC 51524. Proteins placed by automatic annotation (unreviewed entries).

Sub-pathway: CO(2) and NH(3) from carbamoyl phosphate
Step 1 of 1: carbamate kinase (EC 2.7.2.2). Genes: HMPREF9703_00142 (H3NC61)
  hydrogencarbonate + NH4(+) + ATP = carbamoyl phosphate + ADP + H2O + H(+) [RHEA:10152]

Pathway: carbamoyl phosphate degradation (metabolic intermediate metabolism) in Dolosigranulum pigrum ATCC 51524.
